Organism: Bizionia myxarmorum. Proteins placed by automatic annotation (unreviewed entries).

Other members. Genes: efp (ES674_11695, A0A5D0R5B4)

Pathway: polypeptide chain elongation (protein biosynthesis) in Bizionia myxarmorum.
